# Pentose phosphate pathway - Paenibacillus roseipurpureus
KEGG pathway proo00030
Organism: Paenibacillus roseipurpureus (Prokaryotes > Bacteria > Bacilli > Paenibacillus)
Derived from the reference map by orthology, which does not show that the pathway is active here.
Class: Metabolism > Carbohydrate metabolism

Pentose phosphate pathway (Pentose phosphate cycle) (module M00004, complete in this genome)
Step 1: beta-D-Glucose 6-phosphate => D-Glucono-1,5-lactone 6-phosphate. beta-D-Glucose 6-phosphate + NADP+ <=> D-Glucono-1,5-lactone 6-phosphate + NADPH + H+ (R02736, EC 1.1.1.363, 1.1.1.49). Catalysed by glucose-6-phosphate 1-dehydrogenase: zwf (MJB10_05320). Alternatively: beta-D-Glucose 6-phosphate + NAD+ <=> D-Glucono-1,5-lactone 6-phosphate + NADH + H+ (R10907, EC 1.1.1.363). Catalysed by glucose-6-phosphate 1-dehydrogenase: zwf.
Step 2: D-Glucono-1,5-lactone 6-phosphate => 6-Phospho-D-gluconate. D-Glucono-1,5-lactone 6-phosphate + H2O <=> 6-Phospho-D-gluconate (R02035, EC 3.1.1.31). Catalysed by 6-phosphogluconolactonase: MJB10_07530, MJB10_09350.
Step 3: 6-Phospho-D-gluconate => D-Ribulose 5-phosphate. 6-Phospho-D-gluconate + NADP+ <=> D-Ribulose 5-phosphate + CO2 + NADPH + H+ (R01528, EC 1.1.1.44). Catalysed by 6-phosphogluconate dehydrogenase: gndA (MJB10_10670). Alternatively: 6-Phospho-D-gluconate + NAD+ <=> D-Ribulose 5-phosphate + CO2 + NADH + H+ (R10221, EC 1.1.1.343). Catalysed by 6-phosphogluconate dehydrogenase: gndA.
Step 4: D-Ribulose 5-phosphate <=> D-Xylulose 5-phosphate (R01529, EC 5.1.3.1). Catalysed by ribulose-phosphate 3-epimerase: rpe (MJB10_10970).
Step 5: From the product of step 3: D-Ribulose 5-phosphate <=> D-Ribose 5-phosphate. D-Ribose 5-phosphate <=> D-Ribulose 5-phosphate (R01056, EC 5.3.1.6). Catalysed by ribose 5-phosphate isomerase B: rpiB (MJB10_00200).
Step 6: D-Ribose 5-phosphate + D-Xylulose 5-phosphate <=> Sedoheptulose 7-phosphate + D-Glyceraldehyde 3-phosphate. Sedoheptulose 7-phosphate + D-Glyceraldehyde 3-phosphate <=> D-Ribose 5-phosphate + D-Xylulose 5-phosphate (R01641, EC 2.2.1.1). Catalysed by transketolase: tkt (MJB10_05030), tkt (MJB10_22050).
Step 7: Sedoheptulose 7-phosphate + D-Glyceraldehyde 3-phosphate <=> D-Erythrose 4-phosphate + D-Fructose 6-phosphate (R08575, EC 2.2.1.2). Catalysed by transaldolase: fsa (MJB10_05035).
Step 8: D-Erythrose 4-phosphate + D-Xylulose 5-phosphate <=> D-Fructose 6-phosphate + D-Glyceraldehyde 3-phosphate. D-Fructose 6-phosphate + D-Glyceraldehyde 3-phosphate <=> D-Erythrose 4-phosphate + D-Xylulose 5-phosphate (R01067, EC 2.2.1.1). Catalysed by transketolase: tkt.
Step 9: D-Fructose 6-phosphate <=> alpha-D-Glucose 6-phosphate. alpha-D-Glucose 6-phosphate <=> D-Fructose 6-phosphate (R13199, EC 5.3.1.9). Catalysed by glucose-6-phosphate isomerase: MJB10_22025.
Step 10: alpha-D-Glucose 6-phosphate <=> beta-D-Glucose 6-phosphate (R02739, EC 5.3.1.9). Catalysed by glucose-6-phosphate isomerase: MJB10_22025.

Formaldehyde assimilation, ribulose monophosphate pathway (module M00345, partly present)
Step 1: D-Ribulose 5-phosphate + Formaldehyde <=> D-arabino-Hex-3-ulose 6-phosphate. Reaction R05338. No gene is listed for this step.
Step 2: D-arabino-Hex-3-ulose 6-phosphate <=> D-Fructose 6-phosphate. Reaction R05339. No gene is listed for this step.
Step 3: D-Fructose 6-phosphate => D-Fructose 1,6-bisphosphate. ATP + D-Fructose 6-phosphate <=> ADP + D-Fructose 1,6-bisphosphate (R00756, EC 2.7.1.11). Catalysed by 6-phosphofructokinase 1: pfkA (MJB10_19085).
Step 4: D-Fructose 1,6-bisphosphate <=> D-Glyceraldehyde 3-phosphate. D-Fructose 1,6-bisphosphate <=> Glycerone phosphate + D-Glyceraldehyde 3-phosphate (R01068, EC 4.1.2.13). Catalysed by fructose-bisphosphate aldolase, class II: MJB10_03650, fba (MJB10_18680), fba (MJB10_25235).

Further reactions
- 2-Dehydro-3-deoxy-6-phospho-D-gluconate <=> D-Glyceraldehyde 3-phosphate + Pyruvate (R05605, EC 4.1.2.14). Catalysed by 2-dehydro-3-deoxyphosphogluconate aldolase / (4S)-4-hydroxy-2-oxoglutarate aldolase: MJB10_02440, MJB10_19330.
- D-Ribose 5-phosphate <=> 5-Phospho-alpha-D-ribose 1-diphosphate. ATP + D-Ribose 5-phosphate <=> AMP + 5-Phospho-alpha-D-ribose 1-diphosphate (R01049, EC 2.7.6.1). Catalysed by ribose-phosphate pyrophosphokinase: MJB10_01335.
- 2-Dehydro-3-deoxy-D-gluconate => 2-Dehydro-3-deoxy-6-phospho-D-gluconate. ATP + 2-Dehydro-3-deoxy-D-gluconate <=> ADP + 2-Dehydro-3-deoxy-6-phospho-D-gluconate (R01541, EC 2.7.1.45). Catalysed by 2-dehydro-3-deoxygluconokinase: MJB10_02435.
- D-Fructose 1,6-bisphosphate => D-Fructose 6-phosphate. D-Fructose 1,6-bisphosphate + H2O <=> D-Fructose 6-phosphate + Orthophosphate (R00762, EC 3.1.3.11). Catalysed by fructose-1,6-bisphosphatase II: glpX (MJB10_16060).
- alpha-D-Glucose 6-phosphate <=> beta-D-Fructose 6-phosphate (R02740, EC 5.3.1.9). Catalysed by glucose-6-phosphate isomerase: MJB10_22025.
- D-Gluconic acid => 6-Phospho-D-gluconate. ATP + D-Gluconic acid <=> ADP + 6-Phospho-D-gluconate (R01737, EC 2.7.1.12). Catalysed by gluconokinase: gntK (MJB10_10660).
- D-Gluconic acid => 2-Keto-D-gluconic acid. D-Gluconic acid + FAD <=> 2-Keto-D-gluconic acid + FADH2 (R01741, EC 1.1.99.3). Catalysed by gluconate 2-dehydrogenase alpha chain: MJB10_13245; gluconate 2-dehydrogenase gamma chain: MJB10_13240.
- D-Ribose <=> D-Ribose 5-phosphate. ATP + D-Ribose <=> ADP + D-Ribose 5-phosphate (R01051, EC 2.7.1.15). Catalysed by ribokinase: rbsK (MJB10_04640), rbsK (MJB10_18725).
- alpha-D-Ribose 1-phosphate <=> D-Ribose 5-phosphate (R01057, EC 5.4.2.2, 5.4.2.7). Catalysed by phosphoglucomutase: MJB10_00440; phosphopentomutase: deoB (MJB10_15440).
- 2-Deoxy-D-ribose 1-phosphate <=> 2-Deoxy-D-ribose 5-phosphate (R02749, EC 5.4.2.7). Catalysed by phosphopentomutase: deoB.
- 2-Deoxy-D-ribose 5-phosphate <=> D-Glyceraldehyde 3-phosphate. 2-Deoxy-D-ribose 5-phosphate <=> D-Glyceraldehyde 3-phosphate + Acetaldehyde (R01066, EC 4.1.2.4). Catalysed by deoxyribose-phosphate aldolase: deoC (MJB10_09825).
- Deoxyribose <=> 2-Deoxy-D-ribose 5-phosphate. 2-Deoxy-D-ribose 5-phosphate + ADP <=> Deoxyribose + ATP (R02750, EC 2.7.1.15). Catalysed by ribokinase: rbsK.

Modules complete in this genome
- Pentose phosphate pathway (Pentose phosphate cycle) (M00004)
- PRPP biosynthesis, ribose-5P => PRPP (M00005)
- Pentose phosphate pathway, oxidative phase, glucose-6P => ribulose-5P (M00006)
- Pentose phosphate pathway, non-oxidative phase, fructose-6P => ribose-5P (M00007)
